Tetrahydrofolate biosynthesis in Arabis nemorensis

Class: Cofactor biosynthesis. Proteins placed by automatic annotation (unreviewed entries).

Sub-pathway: 2-amino-4-hydroxy-6-hydroxymethyl-7,8-dihydropteridine diphosphate from 7,8-dihydroneopterin triphosphate
Step 3 of 4: dihydroneopterin aldolase (EC 4.1.2.25). Genes: ANE_LOCUS7713 (A0A565B6I0), ANE_LOCUS28264 (A0A565CVQ4)
  7,8-dihydroneopterin = 6-hydroxymethyl-7,8-dihydropterin + glycolaldehyde [RHEA:10540]

Sub-pathway: 7,8-dihydrofolate from 2-amino-4-hydroxy-6-hydroxymethyl-7,8-dihydropteridine diphosphate and 4-aminobenzoate
Step 1 of 2: dihydropteroate synthase (EC 2.5.1.15); 2-amino-4-hydroxy-6-hydroxymethyldihydropteridine diphosphokinase (EC 2.7.6.3). Genes: ANE_LOCUS5014 (A0A565B102), ANE_LOCUS21516 (A0A565CBY6)
  (7,8-dihydropterin-6-yl)methyl diphosphate + 4-aminobenzoate = 7,8-dihydropteroate + diphosphate [RHEA:19949]
  6-hydroxymethyl-7,8-dihydropterin + ATP = (7,8-dihydropterin-6-yl)methyl diphosphate + AMP + H(+) [RHEA:11412]

Sub-pathway: 5,6,7,8-tetrahydrofolate from 7,8-dihydrofolate
Step 1 of 1: dihydrofolate reductase (EC 1.5.1.3); thymidylate synthase (EC 2.1.1.45). Genes: ANE_LOCUS9741 (A0A565BEL0), ANE_LOCUS20802 (A0A565C9L0)
  (6S)-5,6,7,8-tetrahydrofolate + NADP(+) = 7,8-dihydrofolate + NADPH + H(+) [RHEA:15009]
  dUMP + (6R)-5,10-methylene-5,6,7,8-tetrahydrofolate = 7,8-dihydrofolate + dTMP [RHEA:12104]

Not placed at a step:
Other members. Genes: ANE_LOCUS18936 (A0A565C4E9)
